Pathway: Glycine, serine and threonine metabolism - Dialister hominis
KEGG pathway dho00260
Organism: Dialister hominis (Prokaryotes > Bacteria > other Bacillota > Dialister)
Derived from the reference map by orthology, which does not show that the pathway is active here.
Class: Metabolism > Amino acid metabolism

Serine is derived from 3-phospho-D-glycerate, an intermediate of glycolysis, and glycine is derived from serine. Threonine is an essential amino acid, which animals cannot synthesize. In bacteria and plants, threonine is derived from aspartate.

Threonine biosynthesis, aspartate => homoserine => threonine (module M00018, complete in this genome)
(1) L-Aspartate => 4-Phospho-L-aspartate. ATP + L-Aspartate <=> ADP + 4-Phospho-L-aspartate (R00480, EC 2.7.2.4). Catalysed by aspartate kinase: Dia5BBH33_09930.
(2) 4-Phospho-L-aspartate => L-Aspartate 4-semialdehyde. L-Aspartate 4-semialdehyde + Orthophosphate + NADP+ <=> 4-Phospho-L-aspartate + NADPH + H+ (R02291, EC 1.2.1.11). Catalysed by aspartate-semialdehyde dehydrogenase: Dia5BBH33_09320.
(3) L-Aspartate 4-semialdehyde <=> L-Homoserine. L-Homoserine + NAD+ <=> L-Aspartate 4-semialdehyde + NADH + H+ (R01773, EC 1.1.1.3). Catalysed by homoserine dehydrogenase: Dia5BBH33_09660. Alternatively: L-Homoserine + NADP+ <=> L-Aspartate 4-semialdehyde + NADPH + H+ (R01775, EC 1.1.1.3). Catalysed by homoserine dehydrogenase: Dia5BBH33_09660.
(4) L-Homoserine => O-Phospho-L-homoserine. ATP + L-Homoserine <=> ADP + O-Phospho-L-homoserine (R01771, EC 2.7.1.39). Catalysed by homoserine kinase: Dia5BBH33_09650.
(5) O-Phospho-L-homoserine => L-Threonine. O-Phospho-L-homoserine + H2O <=> L-Threonine + Orthophosphate (R01466, EC 4.2.3.1). Catalysed by threonine synthase: thrC (Dia5BBH33_11530).

Serine biosynthesis, glycerate-3P => serine (module M00020, complete in this genome)
(1) 3-Phospho-D-glycerate <=> 3-Phosphonooxypyruvate. 3-Phospho-D-glycerate + NAD+ <=> 3-Phosphonooxypyruvate + NADH + H+ (R01513, EC 1.1.1.95). Catalysed by D-3-phosphoglycerate dehydrogenase / 2-oxoglutarate reductase: serA_2 (Dia5BBH33_12790).
(2) 3-Phosphonooxypyruvate <=> O-Phospho-L-serine. O-Phospho-L-serine + 2-Oxoglutarate <=> 3-Phosphonooxypyruvate + L-Glutamate (R04173, EC 2.6.1.52). Catalysed by phosphoserine aminotransferase: serC (Dia5BBH33_12780).
(3) O-Phospho-L-serine => L-Serine. O-Phospho-L-serine + H2O <=> L-Serine + Orthophosphate (R00582, EC 3.1.3.3). Catalysed by phosphoserine phosphatase: Dia5BBH33_12800.

Further reactions
  Glycine <=> L-Serine. 5,10-Methylenetetrahydrofolate + Glycine + H2O <=> Tetrahydrofolate + L-Serine (R00945, EC 2.1.2.1). Catalysed by glycine hydroxymethyltransferase: glyA (Dia5BBH33_07890).
  L-Serine => Pyruvate. L-Serine <=> Pyruvate + Ammonia (R00220, EC 4.3.1.17). Catalysed by L-serine dehydratase: Dia5BBH33_05950, Dia5BBH33_05960.
  L-Serine => Phosphatidylserine. CDP-diacylglycerol + L-Serine <=> CMP + Phosphatidylserine (R01800, EC 2.7.8.8). Catalysed by CDP-diacylglycerol---serine O-phosphatidyltransferase: pssA (Dia5BBH33_13770).
  L-Serine => L-Tryptophan. L-Serine + Indoleglycerol phosphate <=> L-Tryptophan + D-Glyceraldehyde 3-phosphate + H2O (R02722, EC 4.2.1.20). Catalysed by tryptophan synthase alpha chain: trpA (Dia5BBH33_15790); tryptophan synthase beta chain: trpB (Dia5BBH33_15800).
  2-Phospho-D-glycerate <=> 3-Phospho-D-glycerate (R01518, EC 5.4.2.11). Catalysed by 2,3-bisphosphoglycerate-dependent phosphoglycerate mutase: gpmA (Dia5BBH33_11210).

Modules complete in this genome
  Serine biosynthesis, glycerate-3P => serine (M00020)
  Threonine biosynthesis, aspartate => homoserine => threonine (M00018)
